One subsystem of Gut microbiome atlas model msp_0942, a genome-scale metabolic model of Coriobacteriia bacterium CIM:MAG 1296 1 (metagenomic species pangenome msp_0942): 13 reactions.
The model file names no subsystems; reactions are grouped by the subsystem or pathway that their identifiers have in BiGG, VMH, KEGG or MetaCyc, so a group may be only a fragment of its pathway.

1. L-Glutamate:NADP+ oxidoreductase (deaminating), EC 1.4.1.3, 1.4.1.4
   NADPH + NH3 + 2-Oxoglutarate + H+ → H2O + NADP + L-Glutamate  (cytosol)

2. L-Glutamate:ammonia ligase (ADP-forming), EC 6.3.1.2
   ATP + NH3 + L-Glutamate → ADP + Phosphate + L-Glutamine + H+  (cytosol)

3. L-Glutamate:NADP+ oxidoreductase (transaminating), EC 1.4.1.13
   NADPH + 2-Oxoglutarate + L-Glutamine + H+ → NADP + 2 L-Glutamate  (cytosol)

4. L-Glutamate 1-carboxy-lyase, EC 4.1.1.15, 4.1.1.19
   L-Glutamate + H+ → CO2 + GABA  (cytosol)

5. 4-Aminobutanoate:2-oxoglutarate aminotransferase, EC 2.6.1.19
   2-Oxoglutarate + GABA ⇌ L-Glutamate + 4-Oxobutanoate  (cytosol)

6. L-Aspartate:2-oxoglutarate aminotransferase, EC 2.6.1.1
   2-Oxoglutarate + L-Aspartate ⇌ L-Glutamate + Oxaloacetate  (cytosol)

7. L-Glutamine amidohydrolase, EC 3.5.1.2, 3.5.1.38, 6.3.5.5
   H2O + L-Glutamine → NH3 + L-Glutamate  (cytosol)

8. L-aspartate:L-glutamine amido-ligase (AMP-forming), EC 6.3.5.4
   H2O + ATP + L-Aspartate + L-Glutamine → PPi + AMP + L-Glutamate + L-Asparagine  (cytosol)

9. L-Asparagine amidohydrolase, EC 3.5.1.1, 3.5.1.38
   H2O + L-Asparagine → NH3 + L-Aspartate  (cytosol)

10. L-Aspartic acid:oxygen oxidoreductase (deaminating), EC 1.4.3.2, 1.4.3.16
   H2O + O2 + L-Aspartate → NH3 + H2O2 + Oxaloacetate  (cytosol)

11. L-Citrulline:L-aspartate ligase (AMP-forming), EC 6.3.4.5
   ATP + L-Aspartate + Citrulline ⇌ PPi + AMP + L-Argininosuccinate  (cytosol)

12. N-(L-Argininosuccinate) arginie-lyase, EC 4.3.2.1
   L-Argininosuccinate → L-Arginine + Fumarate  (cytosol)

13. L-Glutamine:D-fructose-6-phosphate aminotransferase (hexose, EC 2.6.1.16
   L-Glutamine + D-fructose-6-phosphate → L-Glutamate + D-Glucosamine phosphate  (cytosol)

Subsystem: Alanine, aspartate and glutamate metabolism